Organism: Elsinoe ampelina. Proteins placed by automatic annotation (unreviewed entries).

Member: sphingolipid 4-desaturase (EC 1.14.19.17). Genes: BDZ85DRAFT_235724 (A0A6A6GCR7)
  an N-acylsphinganine + 2 Fe(II)-[cytochrome b5] + O2 + 2 H(+) = an N-acylsphing-4-enine + 2 Fe(III)-[cytochrome b5] + 2 H2O [RHEA:46544]
Other members. Genes: BDZ85DRAFT_241638 (A0A6A6G5A7), BDZ85DRAFT_202900 (A0A6A6G6F7), BDZ85DRAFT_8378 (A0A6A6GQR7)

Pathway: sphingolipid metabolism (lipid metabolism) in Elsinoe ampelina.
